# Vesicle trafficking > post-Golgi trafficking > target membrane fusion > membrane fusion complexes > Qc-type SNARE components > SYP5-group component

Organism: Asparagus officinalis
Source: MapMan bin assignment (PLAZA 5.0)

Genes assigned to this bin (1):
- evm.TU.AsparagusV1_07.156.V1.1

Identifier: 22.3.5.1.4.1
Parent bin: Vesicle trafficking > post-Golgi trafficking > target membrane fusion > membrane fusion complexes > Qc-type SNARE components
